Aminoacyl-tRNA synthetases in Alteromonas macleodii ATCC 27126

Genome GCF_000172635.2 (Gammaproteobacteria); 21 of 26 orthologous groups present.

- AlaS, Alanyl-tRNA synthetase (COG0013; EC 6.1.1.7): MASE_RS05015 (WP_014948671.1, 865 aa)
  tRNA(Ala) + L-alanine + ATP = L-alanyl-tRNA(Ala) + AMP + diphosphate
- AsnS, Aspartyl/asparaginyl-tRNA synthetase (COG0017; EC 6.1.1.22): MASE_RS06205 (WP_014948897.1, 465 aa)
  tRNA(Asn) + L-asparagine + ATP = L-asparaginyl-tRNA(Asn) + AMP + diphosphate + H(+)
- ArgS, Arginyl-tRNA synthetase (COG0018; EC 6.1.1.19): MASE_RS05335 (WP_014948727.1, 576 aa)
  tRNA(Arg) + L-arginine + ATP = L-arginyl-tRNA(Arg) + AMP + diphosphate
- AspS, Aspartyl-tRNA synthetase (COG0173; EC 6.1.1.12): MASE_RS06005 (WP_014948860.1, 586 aa)
  tRNA(Asp) + L-aspartate + ATP = L-aspartyl-tRNA(Asp) + AMP + diphosphate
- CysS, Cysteinyl-tRNA synthetase (COG0215; EC 6.1.1.16): MASE_RS11520 (WP_014949921.1, 460 aa)
  tRNA(Cys) + L-cysteine + ATP = L-cysteinyl-tRNA(Cys) + AMP + diphosphate
- GatA, Asp-tRNAAsn/Glu-tRNAGln amidotransferase A subunit or related amidase (COG0154; EC 6.3.5.7): MASE_RS07250 (WP_014949091.1, 421 aa), MASE_RS18805 (WP_014951286.1, 539 aa)
  L-glutamyl-tRNA(Gln) + L-glutamine + ATP + H2O = L-glutaminyl-tRNA(Gln) + L-glutamate + ADP + phosphate + H(+)
- GlyS, Glycyl-tRNA synthetase beta subunit (COG0751; EC 6.1.1.14): MASE_RS00040 (WP_014947715.1, 692 aa)
  tRNA(Gly) + glycine + ATP = glycyl-tRNA(Gly) + AMP + diphosphate
- GlyQ, Glycyl-tRNA synthetase alpha subunit (COG0752; EC 6.1.1.14): MASE_RS00045 (WP_014947716.1, 301 aa)
  tRNA(Gly) + glycine + ATP = glycyl-tRNA(Gly) + AMP + diphosphate
- HisS, Histidyl-tRNA synthetase (COG0124; EC 6.1.1.21): MASE_RS12805 (WP_014950166.1, 427 aa)
  tRNA(His) + L-histidine + ATP = L-histidyl-tRNA(His) + AMP + diphosphate + H(+)
- IleS, Isoleucyl-tRNA synthetase (COG0060; EC 6.1.1.5): MASE_RS12610 (WP_014950131.1, 939 aa)
  tRNA(Ile) + L-isoleucine + ATP = L-isoleucyl-tRNA(Ile) + AMP + diphosphate
- LeuS, Leucyl-tRNA synthetase (COG0495; EC 6.1.1.4): MASE_RS08650 (WP_014949357.1, 867 aa)
  tRNA(Leu) + L-leucine + ATP = L-leucyl-tRNA(Leu) + AMP + diphosphate
- LysU, Lysyl-tRNA synthetase (class II) (COG1190; EC 6.1.1.6): MASE_RS05440 (WP_014948748.1, 522 aa)
  tRNA(Lys) + L-lysine + ATP = L-lysyl-tRNA(Lys) + AMP + diphosphate
- MetG, Methionyl-tRNA synthetase (COG0143; EC 6.1.1.10): MASE_RS11475 (WP_014949913.1, 675 aa)
  tRNA(Met) + L-methionine + ATP = L-methionyl-tRNA(Met) + AMP + diphosphate
- PheS, Phenylalanyl-tRNA synthetase alpha subunit (COG0016; EC 6.1.1.20): MASE_RS07455 (WP_012518127.1, 326 aa)
  tRNA(Phe) + L-phenylalanine + ATP = L-phenylalanyl-tRNA(Phe) + AMP + diphosphate + H(+)
- PheT, Phenylalanyl-tRNA synthetase beta subunit (COG0072; EC 6.1.1.20): MASE_RS07460 (WP_014949128.1, 795 aa)
  tRNA(Phe) + L-phenylalanine + ATP = L-phenylalanyl-tRNA(Phe) + AMP + diphosphate + H(+)
- ProS, Prolyl-tRNA synthetase (COG0442; EC 6.1.1.15): MASE_RS12735 (WP_014950152.1, 572 aa)
  tRNA(Pro) + L-proline + ATP = L-prolyl-tRNA(Pro) + AMP + diphosphate
- SerS, Seryl-tRNA synthetase (COG0172; EC 6.1.1.11): MASE_RS10050 (WP_014949630.1, 433 aa)
  (1) tRNA(Ser) + L-serine + ATP = L-seryl-tRNA(Ser) + AMP + diphosphate + H(+). (2) tRNA(Sec) + L-serine + ATP = L-seryl-tRNA(Sec) + AMP + diphosphate + H(+)
- TrpS, Tryptophanyl-tRNA synthetase (COG0180; EC 6.1.1.2): MASE_RS01665 (WP_014948024.1, 335 aa)
  tRNA(Trp) + L-tryptophan + ATP = L-tryptophyl-tRNA(Trp) + AMP + diphosphate + H(+)
- TyrS, Tyrosyl-tRNA synthetase (COG0162; EC 6.1.1.1): MASE_RS14850 (WP_014950559.1, 399 aa)
  tRNA(Tyr) + L-tyrosine + ATP = L-tyrosyl-tRNA(Tyr) + AMP + diphosphate + H(+)
- ThrS, Threonyl-tRNA synthetase (COG0441; EC 6.1.1.3): MASE_RS07290 (WP_014949098.1, 638 aa)
  tRNA(Thr) + L-threonine + ATP = L-threonyl-tRNA(Thr) + AMP + diphosphate + H(+)
- ValS, Valyl-tRNA synthetase (COG0525; EC 6.1.1.9): MASE_RS15060 (WP_014950601.1, 924 aa)
  tRNA(Val) + L-valine + ATP = L-valyl-tRNA(Val) + AMP + diphosphate
Not found in this genome: GatB (COG0064), GatC (COG0721), GRS1 (COG0423), LysS (COG1384), SepRS (COG2024)
